# Homologous recombination - Streptomyces liliifuscus
KEGG pathway slf03440
Organism: Streptomyces liliifuscus (Prokaryotes > Bacteria > Actinomycetota > Streptomyces)
Genes are placed on KEGG's reference pathway by orthology. The organism may not use every step.
Class: Genetic Information Processing > Replication and repair

Genes
- JEQ17_23350: single-stranded DNA-binding protein [K03111]
- JEQ17_27170: single-stranded DNA-binding protein [K03111]
- JEQ17_30275: single-stranded DNA-binding protein [K03111]
- recF (JEQ17_23505): DNA replication/repair protein RecF [K03629]
- recO (JEQ17_31355): DNA repair protein RecO [K03584]
- recR (JEQ17_25345): recombination protein RecR [K06187]
- recA (JEQ17_01290): recombinase RecA [K03553]
- recA (JEQ17_13640): recombinase RecA [K03553]
- polA (JEQ17_34570): DNA polymerase I [K02335; EC 2.7.7.7]
- ruvA (JEQ17_38155): Holliday junction branch migration protein RuvA [K03550]
- ruvB (JEQ17_38160): Holliday junction branch migration DNA helicase RuvB [K03551; EC 5.6.2.4]
- ruvC (JEQ17_38150): crossover junction endodeoxyribonuclease RuvC [K01159; EC 3.1.21.10]
- recG (JEQ17_14555): ATP-dependent DNA helicase RecG [K03655; EC 5.6.2.4]
- JEQ17_29995: ATP-dependent RecD-like DNA helicase [K03581; EC 3.1.11.5]
- dnaE (JEQ17_34155): DNA polymerase III subunit alpha [K02337; EC 2.7.7.7]
- dnaN (JEQ17_23495): DNA polymerase III subunit beta [K02338; EC 2.7.7.7]
- JEQ17_22295: DNA polymerase III subunit gamma and tau [K02343; EC 2.7.7.7]
- holA (JEQ17_31025): DNA polymerase III subunit delta [K02340; EC 2.7.7.7]
- JEQ17_25790: DNA polymerase III subunit delta' [K02341; EC 2.7.7.7]
- JEQ17_48645: 3'-5' exonuclease [K02342; EC 2.7.7.7]
- JEQ17_11990: 3'-5' exonuclease [K02342; EC 2.7.7.7]
- JEQ17_35845: DEDDh family exonuclease [K02342; EC 2.7.7.7]
- JEQ17_38070: 3'-5' exonuclease [K02342; EC 2.7.7.7]
- JEQ17_38410: primosomal protein N' [K04066; EC 5.6.2.4]
